Methionine biosynthesis in Austwickia chelonae LK16-18

Genome GCF_003391095.1 (Actinomycetota); 7 of 10 orthologous groups present.

- ThrA, Homoserine dehydrogenase (COG0460; EC 1.1.1.3): DX923_RS03630 (WP_116112760.1, 448 aa)
  (1) L-homoserine + NAD(+) = L-aspartate 4-semialdehyde + NADH + H(+). (2) L-homoserine + NADP(+) = L-aspartate 4-semialdehyde + NADPH + H(+)
- MetA, Homoserine O-succinyltransferase (COG1897; EC 2.3.1.46): DX923_RS12560 (WP_116115404.1, 316 aa)
  L-homoserine + succinyl-CoA = O-succinyl-L-homoserine + CoA
- MetC, Cystathionine gamma-synthase (COG0626; EC 2.5.1.48): DX923_RS15225 (WP_116115939.1, 390 aa)
  O-succinyl-L-homoserine + L-cysteine = L,L-cystathionine + succinate + H(+)
- MET17, O-acetylhomoserine sulfhydrylase (COG2873; EC 2.5.1.49): DX923_RS07260 (WP_116113758.1, 436 aa)
  O-acetyl-L-homoserine + methanethiol = L-methionine + acetate + H(+)
- MetH1, Methionine synthase I (cobalamin-dependent), methyltransferase domain (COG0646; EC 2.1.1.13): DX923_RS08150 (WP_116114002.1, 1186 aa), DX923_RS14065 (WP_116115736.1, 349 aa)
  (6S)-5-methyl-5,6,7,8-tetrahydrofolate + L-homocysteine = (6S)-5,6,7,8-tetrahydrofolate + L-methionine
- MetH2, Methionine synthase I, cobalamin-binding domain (COG1410; EC 2.1.1.13): DX923_RS08150 (WP_116114002.1, 1186 aa)
  (6S)-5-methyl-5,6,7,8-tetrahydrofolate + L-homocysteine = (6S)-5,6,7,8-tetrahydrofolate + L-methionine
- MetK, S-adenosylmethionine synthetase (COG0192; EC 2.5.1.6): DX923_RS05445 (WP_116116175.1, 404 aa)
  L-methionine + ATP + H2O = S-adenosyl-L-methionine + phosphate + diphosphate
Not found in this genome: MET2 (COG2021), MetE (COG0620), MetK2 (COG1812)
